Carbohydrate-active enzymes of one genome, by CAZy family (locus or protein name [GenBank protein]).
Glycoside Hydrolases (GH) in 71 proteins; GlycosylTransferases (GT) in 42 proteins; Polysaccharide Lyases (PL) in 1 proteins; Carbohydrate Esterases (CE) in 5 proteins; Carbohydrate-Binding Modules (CBM) in 12 proteins

GH2
  FB2170_04030 [EAR02423.1]
  FB2170_11386 [EAR01320.1]
  FB2170_15013 [EAR01849.1]
  FB2170_10449 [EAQ99726.1]
GH3
  FB2170_09766 [EAR01049.1]
  FB2170_09916 [EAR01079.1]
  FB2170_13653 [EAR01577.1]
GH4
  FB2170_11716 [EAR01386.1]
GH5
  FB2170_03475 [EAR02312.1]
  FB2170_13658 [EAR01578.1]
GH9
  FB2170_17461 [EAR00895.1]
  FB2170_09816 [EAR01059.1]
GH13
  FB2170_08184 [EAR00468.1]
  FB2170_13703 [EAR01587.1]
GH15
  FB2170_13993 [EAR01645.1]
GH16
  FB2170_01562 [EAR00020.1]
  FB2170_01617 [EAR00031.1]
  FB2170_02095 [EAR02036.1]
  FB2170_09211 [EAR00938.1]
GH18
  FB2170_01392 [EAQ99986.1]
  FB2170_02345 [EAR02086.1]
GH20
  FB2170_00805 [EAR00161.1]
  FB2170_13933 [EAR01633.1]
  FB2170_06085 [EAR02834.1]
GH23
  FB2170_13838 [EAR01614.1]
GH23+CBM50+CBM50
  FB2170_05865 [EAR02790.1]
GH29
  FB2170_01407 [EAQ99989.1]
  FB2170_02140 [EAR02045.1]
  FB2170_02145 [EAR02046.1]
  FB2170_03365 [EAR02290.1]
  FB2170_04995 [EAR02616.1]
  FB2170_02090 [EAR02035.1]
GH31
  FB2170_15338 [EAR01914.1]
GH32
  FB2170_11336 [EAR01310.1]
GH33
  FB2170_03925 [EAR02402.1]
  FB2170_04925 [EAR02602.1]
GH36
  FB2170_04735 [EAR02564.1]
GH38
  FB2170_03905 [EAR02398.1]
GH65
  FB2170_08179 [EAR00467.1]
GH73+CBM50
  FB2170_08889 [EAR00609.1]
GH76
  FB2170_09691 [EAR01034.1]
GH88
  FB2170_06200 [EAR02857.1]
GH92
  FB2170_01397 [EAQ99987.1]
  FB2170_01412 [EAQ99990.1]
  FB2170_01432 [EAQ99994.1]
  FB2170_03865 [EAR02390.1]
  FB2170_06620 [EAR02941.1]
  FB2170_06625 [EAR02942.1]
GH94
  FB2170_01607 [EAR00029.1]
GH95
  FB2170_02120 [EAR02041.1]
GH97
  FB2170_09306 [EAR00957.1]
GH109
  FB2170_09301 [EAR00956.1]
GH113
  FB2170_08349 [EAR00501.1]
GH117
  FB2170_02110 [EAR02039.1]
  FB2170_15408 [EAR01928.1]
GH117+GH29+CBMnc
  FB2170_02105 [EAR02038.1]
GH123
  FB2170_00755 [EAR00151.1]
GH130
  FB2170_14783 [EAR01803.1]
  FB2170_01422 [EAQ99992.1]
  YP_003863801 [YP_003863801]
  FB2170_14743 [EAR01795.1]
GH141
  FB2170_01552 [EAR00018.1]
GH149
  FB2170_09196 [EAR00935.1]
GH163
  FB2170_01387 [EAQ99985.1]
GH166
  FB2170_04675 [EAR02552.1]
GH171
  FB2170_02215 [EAR02060.1]
GH177
  FB2170_14583 [EAR01763.1]
  FB2170_12076 [EAR01458.1]
GH191
  FB2170_04690 [EAR02555.1]
GT1
  FB2170_08629 [EAR00557.1]
  FB2170_05750 + FB2170_05745 [EAR02766.1]
  YP_003862057 (fragment) [YP_003862057]
  YP_003862058 (fragment) [YP_003862058]
GT2
  FB2170_08314 [EAR00494.1]
  FB2170_00710 [EAR00142.1]
  FB2170_00835 [EAR00167.1]
  FB2170_00855 [EAR00171.1]
  FB2170_02710 [EAR02159.1]
  FB2170_03460 [EAR02309.1]
  FB2170_07754 [EAQ99894.1]
  FB2170_08319 [EAR00495.1]
  FB2170_08374 [EAR00506.1]
  FB2170_11246 [EAR01292.1]
  FB2170_12171 [EAR01477.1]
  FB2170_12611 [EAR00262.1]
  FB2170_13356 [EAR00411.1]
  FB2170_13873 [EAR01621.1]
  FB2170_14018 [EAR01650.1]
  FB2170_10096 [EAR01115.1]
  FB2170_10061 [EAR01108.1]
GT4
  FB2170_09921 [EAR01080.1]
  FB2170_09941 [EAR01084.1]
  FB2170_09956 [EAR01087.1]
  FB2170_09961 [EAR01088.1]
  FB2170_09991 [EAR01094.1]
  FB2170_04685 [EAR02554.1]
GT5
  FB2170_02370 [EAR02091.1]
  FB2170_07384 (fragment) [EAQ99759.1]
GT9
  FB2170_05710 [EAR02759.1]
GT19
  FB2170_08479 [EAR00527.1]
GT20
  FB2170_13998 [EAR01646.1]
GT28
  FB2170_16921 [EAR00787.1]
GT30
  FB2170_03305 [EAR02278.1]
GT51
  FB2170_05470 [EAR02711.1]
  FB2170_06870 [EAR02991.1]
GT119
  FB2170_08534 [EAR00538.1]
  FB2170_16926 [EAR00788.1]
GT121
  FB2170_05755 [EAR02768.1]
GTnc
  FB2170_03480 [EAR02313.1]
  FB2170_12691 [EAR00278.1]
  FB2170_11291 [EAR01301.1]
PL1
  FB2170_10001 [EAR01096.1]
CE11
  FB2170_10876 [EAR01218.1]
CE14
  FB2170_10586 [EAR01160.1]
CE15
  FB2170_08859 [EAR00603.1]
CE20
  FB2170_02125 [EAR02042.1]
  FB2170_03915 [EAR02400.1]
CBM48+GH13
  FB2170_15343 [EAR01915.1]
CBM50
  FB2170_04125 [EAR02442.1]
  FB2170_15293 [EAR01905.1]
CBM50+CBM50+CBM50+CBM50+CBM50
  YP_003864020 [YP_003864020]
CBM108
  FB2170_00745 [EAR00149.1]
CBMnc
  FB2170_10111 [EAR01118.1]
  FB2170_12586 [EAR00257.1]
CBMnc+CBM57
  FB2170_10106 [EAR01117.1]

This is Maribacter sp. HTCC2170.